Peptidoglycan biosynthesis in Deinococcus humi

Class: Cell wall biogenesis. Proteins placed by automatic annotation (unreviewed entries).

Member: D-alanine--D-alanine ligase (EC 6.3.2.4). Genes: ddl (HNQ08_000753, A0A7W8JTH4)
  2 D-alanine + ATP = D-alanyl-D-alanine + ADP + phosphate + H(+) [RHEA:11224]
Member: UDP-N-acetylmuramate dehydrogenase (EC 1.3.1.98). Genes: murB (HNQ08_000776, A0A7W8JTV6)
  UDP-N-acetyl-alpha-D-muramate + NADP(+) = UDP-N-acetyl-3-O-(1-carboxyvinyl)-alpha-D-glucosamine + NADPH + H(+) [RHEA:12248]
Member: glutamate racemase (EC 5.1.1.3). Genes: murI (HNQ08_000337, A0A7W8JQC9)
  L-glutamate = D-glutamate [RHEA:12813]
Member: UDP-N-acetylmuramoyl-L-alanine--D-glutamate ligase (EC 6.3.2.9). Genes: murD (HNQ08_000549, A0A7W8JRF1)
  UDP-N-acetyl-alpha-D-muramoyl-L-alanine + D-glutamate + ATP = UDP-N-acetyl-alpha-D-muramoyl-L-alanyl-D-glutamate + ADP + phosphate + H(+) [RHEA:16429]
Member: UDP-N-acetylglucosamine 1-carboxyvinyltransferase (EC 2.5.1.7). Genes: murA (HNQ08_001864, A0A7W8JW64)
  phosphoenolpyruvate + UDP-N-acetyl-alpha-D-glucosamine = UDP-N-acetyl-3-O-(1-carboxyvinyl)-alpha-D-glucosamine + phosphate [RHEA:18681]
Member: UDP-N-acetylmuramate--L-alanine ligase (EC 6.3.2.8). Genes: murC (HNQ08_000777, A0A7W8JR48)
  UDP-N-acetyl-alpha-D-muramate + L-alanine + ATP = UDP-N-acetyl-alpha-D-muramoyl-L-alanine + ADP + phosphate + H(+) [RHEA:23372]
Member: UDP-N-acetylmuramoyl-tripeptide--D-alanyl-D-alanine ligase (EC 6.3.2.10). Genes: HNQ08_005176 (A0A7W8JZF6)
  D-alanyl-D-alanine + UDP-N-acetyl-alpha-D-muramoyl-L-alanyl-gamma-D-glutamyl-meso-2,6-diaminopimelate + ATP = UDP-N-acetyl-alpha-D-muramoyl-L-alanyl-gamma-D-glutamyl-meso-2,6-diaminopimeloyl-D-alanyl-D-alanine + ADP + phosphate + H(+) [RHEA:28374]
Member: phospho-N-acetylmuramoyl-pentapeptide-transferase (EC 2.7.8.13). Genes: mraY (HNQ08_000915, A0A7W8NDP6)
  UDP-N-acetyl-alpha-D-muramoyl-L-alanyl-gamma-D-glutamyl-meso-2,6-diaminopimeloyl-D-alanyl-D-alanine + di-trans,octa-cis-undecaprenyl phosphate = di-trans,octa-cis-undecaprenyl diphospho-N-acetyl-alpha-D-muramoyl-L-alanyl-D-glutamyl-meso-2,6-diaminopimeloyl-D-alanyl-D-alanine + UMP [RHEA:28386]
Member: undecaprenyldiphospho-muramoylpentapeptide beta-N-acetylglucosaminyltransferase (EC 2.4.1.227). Genes: murG (HNQ08_000778, A0A7W8NEE3)
  di-trans,octa-cis-undecaprenyl diphospho-N-acetyl-alpha-D-muramoyl-L-alanyl-D-glutamyl-meso-2,6-diaminopimeloyl-D-alanyl-D-alanine + UDP-N-acetyl-alpha-D-glucosamine = di-trans,octa-cis-undecaprenyl diphospho-[N-acetyl-alpha-D-glucosaminyl-(1->4)]-N-acetyl-alpha-D-muramoyl-L-alanyl-D-glutamyl-meso-2,6-diaminopimeloyl-D-alanyl-D-alanine + UDP + H(+) [RHEA:31227]
Other members. Genes: murE (HNQ08_004640, A0A7W8NFK0)
